Haecon_GEMv04 (haecon-GEM): Fatty acid biosynthesis (odd-chain)
Organism: Haemonchus contortus
29 reactions and 1 gene.

reaction | equation | compartment | EC | gene rule | PMID
MAR02227 | [ACP] + propanoyl-CoA => CoA + propanoyl-[ACP] | cytosol | 2.3.1.85 | V3C99_017408 | -
MAR02228 | H+ + malonyl-[ACP] + propanoyl-[ACP] => [ACP] + 3-oxopentanoyl-[ACP] + CO2 | cytosol | 2.3.1.85 | V3C99_017408 | -
MAR02229 | 3-oxopentanoyl-[ACP] + H+ + NADPH => 3-hydroxypentanoyl-[ACP] + NADP+ | cytosol | 2.3.1.85 | V3C99_017408 | -
MAR02230 | 3-hydroxypentanoyl-[ACP] => (2E)-pentenoyl-[ACP] + H2O | cytosol | 2.3.1.85 | V3C99_017408 | -
MAR02231 | (2E)-pentenoyl-[ACP] + H+ + NADPH => NADP+ + pentanoyl-[ACP] | cytosol | 2.3.1.85 | V3C99_017408 | -
MAR02232 | H+ + malonyl-[ACP] + pentanoyl-[ACP] => [ACP] + 3-oxoheptanoyl-[ACP] + CO2 | cytosol | 2.3.1.85 | V3C99_017408 | -
MAR02233 | 3-oxoheptanoyl-[ACP] + H+ + NADPH => 3-hydroxyheptanoyl-[ACP] + NADP+ | cytosol | 2.3.1.85 | V3C99_017408 | -
MAR02234 | 3-hydroxyheptanoyl-[ACP] => (2E)-heptenoyl-[ACP] + H2O | cytosol | 2.3.1.85 | V3C99_017408 | -
MAR02235 | (2E)-heptenoyl-[ACP] + H+ + NADPH => heptanoyl-[ACP] + NADP+ | cytosol | 2.3.1.85 | V3C99_017408 | -
MAR02236 | H+ + heptanoyl-[ACP] + malonyl-[ACP] => [ACP] + 3-oxononanoyl-[ACP] + CO2 | cytosol | 2.3.1.85 | V3C99_017408 | -
MAR02237 | 3-oxononanoyl-[ACP] + H+ + NADPH => 3-hydroxynonanoyl-[ACP] + NADP+ | cytosol | 2.3.1.85 | V3C99_017408 | -
MAR02238 | 3-hydroxynonanoyl-[ACP] => (2E)-nonenoyl-[ACP] + H2O | cytosol | 2.3.1.85 | V3C99_017408 | -
MAR02239 | (2E)-nonenoyl-[ACP] + H+ + NADPH => NADP+ + nonanoyl-[ACP] | cytosol | 2.3.1.85 | V3C99_017408 | -
MAR02240 | H+ + malonyl-[ACP] + nonanoyl-[ACP] => [ACP] + 3-oxoundecanoyl-[ACP] + CO2 | cytosol | 2.3.1.85 | V3C99_017408 | -
MAR02241 | 3-oxoundecanoyl-[ACP] + H+ + NADPH => 3-hydroxyundecanoyl-[ACP] + NADP+ | cytosol | 2.3.1.85 | V3C99_017408 | -
MAR02242 | 3-hydroxyundecanoyl-[ACP] => (2E)-undecenoyl-[ACP] + H2O | cytosol | 2.3.1.85 | V3C99_017408 | -
MAR02243 | (2E)-undecenoyl-[ACP] + H+ + NADPH => NADP+ + undecanoyl-[ACP] | cytosol | 2.3.1.85 | V3C99_017408 | -
MAR02244 | H+ + malonyl-[ACP] + undecanoyl-[ACP] => [ACP] + 3-oxotridecanoyl-[ACP] + CO2 | cytosol | 2.3.1.85 | V3C99_017408 | -
MAR02245 | 3-oxotridecanoyl-[ACP] + H+ + NADPH => 3-hydroxytridecanoyl-[ACP] + NADP+ | cytosol | 2.3.1.85 | V3C99_017408 | -
MAR02246 | 3-hydroxytridecanoyl-[ACP] => (2E)-tridecenoyl-[ACP] + H2O | cytosol | 2.3.1.85 | V3C99_017408 | -
MAR02247 | (2E)-tridecenoyl-[ACP] + H+ + NADPH => NADP+ + tridecanoyl-[ACP] | cytosol | 2.3.1.85 | V3C99_017408 | -
MAR02249 | H+ + malonyl-[ACP] + tridecanoyl-[ACP] => [ACP] + 3-oxopentadecanoyl-[ACP] + CO2 | cytosol | 2.3.1.85 | V3C99_017408 | -
MAR02250 | 3-oxopentadecanoyl-[ACP] + H+ + NADPH => 3-hydroxypentadecanoyl-[ACP] + NADP+ | cytosol | 2.3.1.85 | V3C99_017408 | -
MAR02251 | 3-hydroxypentadecanoyl-[ACP] => (2E)-pentadecenoyl-[ACP] + H2O | cytosol | 2.3.1.85 | V3C99_017408 | -
MAR02252 | (2E)-pentadecenoyl-[ACP] + H+ + NADPH => NADP+ + pentadecanoyl-[ACP] | cytosol | 2.3.1.85 | V3C99_017408 | -
MAR02254 | H+ + malonyl-[ACP] + pentadecanoyl-[ACP] => [ACP] + 3-oxoheptadecanoyl-[ACP] + CO2 | cytosol | 2.3.1.85 | V3C99_017408 | -
MAR02255 | 3-oxoheptadecanoyl-[ACP] + H+ + NADPH => 3-hydroxyheptadecanoyl-[ACP] + NADP+ | cytosol | 2.3.1.85 | V3C99_017408 | -
MAR02256 | 3-hydroxyheptadecanoyl-[ACP] => (2E)-heptadecenoyl-[ACP] + H2O | cytosol | 2.3.1.85 | V3C99_017408 | -
MAR02257 | (2E)-heptadecenoyl-[ACP] + H+ + NADPH => heptadecanoyl-[ACP] + NADP+ | cytosol | 2.3.1.85 | V3C99_017408 | -